Pathway: Lipoic acid metabolism - Trichogramma pretiosum
KEGG pathway tpre00785
Organism: Trichogramma pretiosum (Eukaryotes > Animals > Insects > Hymenoptera)
Derived from the reference map by orthology, which does not show that the pathway is active here.
Class: Metabolism > Metabolism of cofactors and vitamins

Pyruvate oxidation, pyruvate => acetyl-CoA (module M00307, complete in this genome):
Step 1: Pyruvate + Thiamin diphosphate => 2-(alpha-Hydroxyethyl)thiamine diphosphate. Pyruvate + Thiamin diphosphate <=> 2-(alpha-Hydroxyethyl)thiamine diphosphate + CO2 (R00014, EC 1.2.4.1). Catalysed by pyruvate dehydrogenase E1 component subunit alpha: 106659609; pyruvate dehydrogenase E1 component subunit beta: Pdhb (106657862), 106657951.
Step 2: 2-(alpha-Hydroxyethyl)thiamine diphosphate + Enzyme N6-(lipoyl)lysine <=> [Dihydrolipoyllysine-residue acetyltransferase] S-acetyldihydrolipoyllysine + Thiamin diphosphate (R03270, EC 1.2.4.1). Catalysed by pyruvate dehydrogenase E1 component subunit alpha: 106659609; pyruvate dehydrogenase E1 component subunit beta: Pdhb, 106657951.
Step 3: [Dihydrolipoyllysine-residue acetyltransferase] S-acetyldihydrolipoyllysine => Acetyl-CoA + Enzyme N6-(dihydrolipoyl)lysine. Acetyl-CoA + Enzyme N6-(dihydrolipoyl)lysine <=> CoA + [Dihydrolipoyllysine-residue acetyltransferase] S-acetyldihydrolipoyllysine (R02569, EC 2.3.1.12). Catalysed by pyruvate dehydrogenase E2 component (dihydrolipoyllysine-residue acetyltransferase): muc (106659029), 106650596.
Alternative to steps 1-3: Pyruvate => Acetyl-CoA. Pyruvate + CoA + NAD+ <=> Acetyl-CoA + CO2 + NADH + H+ (R00209, EC 1.2.1.104). Catalysed by pyruvate dehydrogenase E1 component subunit alpha: 106659609; pyruvate dehydrogenase E1 component subunit beta: Pdhb, 106657951; dihydrolipoyl dehydrogenase: 106652612; pyruvate dehydrogenase E2 component (dihydrolipoyllysine-residue acetyltransferase): muc, 106650596.
Step 4: Enzyme N6-(dihydrolipoyl)lysine <=> Enzyme N6-(lipoyl)lysine. Enzyme N6-(dihydrolipoyl)lysine + NAD+ <=> Enzyme N6-(lipoyl)lysine + NADH + H+ (R07618, EC 1.8.1.4). Catalysed by dihydrolipoyl dehydrogenase: 106652612.

Glycine cleavage system (module M00621, complete in this genome):
Step 1: Glycine + Lipoylprotein <=> [Protein]-S8-aminomethyldihydrolipoyllysine + CO2 (R03425, EC 1.4.4.2). Catalysed by glycine cleavage system P protein (glycine dehydrogenase): 106654929.
Step 2: [Protein]-S8-aminomethyldihydrolipoyllysine + Tetrahydrofolate <=> Dihydrolipoylprotein + 5,10-Methylenetetrahydrofolate + Ammonia (R04125, EC 2.1.2.10). Catalysed by glycine cleavage system T protein (aminomethyltransferase): 106658823.
Step 3: Dihydrolipoylprotein <=> Lipoylprotein. Dihydrolipoylprotein + NAD+ <=> Lipoylprotein + NADH + H+ (R03815, EC 1.8.1.4). Catalysed by dihydrolipoyl dehydrogenase: 106652612.
Step 4: From the substrate of step 2: Glycine + Tetrahydrofolate => Ammonia + 5,10-Methylenetetrahydrofolate. Glycine + Tetrahydrofolate + NAD+ <=> 5,10-Methylenetetrahydrofolate + Ammonia + CO2 + NADH + H+ (R01221, EC 1.4.1.27). Catalysed by glycine cleavage system P protein (glycine dehydrogenase): 106654929; dihydrolipoyl dehydrogenase: 106652612; glycine cleavage system T protein (aminomethyltransferase): 106658823; glycine cleavage system H protein: 111693449, ppl (106654818).

Lipoic acid biosynthesis, animals and bacteria, octanoyl-ACP => dihydrolipoyl-H => dihydrolipoyl-E2 (module M00883, complete in this genome):
Step 1: Octanoyl-[acp] => [Glycine cleavage system H]-N6-octanoyl-L-lysine. Octanoyl-[acp] + Glycine cleavage system H <=> [Glycine cleavage system H]-N6-octanoyl-L-lysine + Acyl-carrier protein (R12428, EC 2.3.1.181). Catalysed by lipoyl(octanoyl) transferase 2: Lipt2 (106659002).
Step 2: [Glycine cleavage system H]-N6-octanoyl-L-lysine => Dihydrolipoylprotein. [Glycine cleavage system H]-N6-octanoyl-L-lysine + [Fe-S] cluster scaffold protein carrying a [4Fe-4S]2+ cluster + 2 S-Adenosyl-L-methionine + 2 Reduced [2Fe-2S] ferredoxin + 8 H+ <=> Dihydrolipoylprotein + [Fe-S] cluster scaffold protein + 2 Hydrogen sulfide + 4 Fe2+ + 2 L-Methionine + 2 5'-Deoxyadenosine + 2 Oxidized [2Fe-2S] ferredoxin (R12424, EC 2.8.1.8). Catalysed by lipoyl synthase: Las (106657728).
Step 3: Dihydrolipoylprotein => Enzyme N6-(dihydrolipoyl)lysine. Dihydrolipoylprotein + Lipoyl-carrier protein E2 <=> Glycine cleavage system H + Enzyme N6-(dihydrolipoyl)lysine (R12432, EC 2.3.1.204). Catalysed by lipoyltransferase 1: Lipt1 (106650077).

Lipoic acid biosynthesis, plants and bacteria, octanoyl-ACP => dihydrolipoyl-E2/H (module M00881, partly present):
Step 1: Octanoyl-[acp] => [Lipoyl-carrier protein E2]-N6-octanoyl-L-lysine. Octanoyl-[acp] + Lipoyl-carrier protein E2 <=> [Lipoyl-carrier protein E2]-N6-octanoyl-L-lysine + Acyl-carrier protein (R12427, EC 2.3.1.181). Catalysed by lipoyltransferase 1: Lipt1.
Step 2: [Lipoyl-carrier protein E2]-N6-octanoyl-L-lysine => Enzyme N6-(dihydrolipoyl)lysine. [Lipoyl-carrier protein E2]-N6-octanoyl-L-lysine + [Fe-S] cluster scaffold protein carrying a [4Fe-4S]2+ cluster + 2 S-Adenosyl-L-methionine + 2 Reduced [2Fe-2S] ferredoxin + 8 H+ <=> Enzyme N6-(dihydrolipoyl)lysine + [Fe-S] cluster scaffold protein + 2 Hydrogen sulfide + 4 Fe2+ + 2 L-Methionine + 2 5'-Deoxyadenosine + 2 Oxidized [2Fe-2S] ferredoxin (R12423, EC 2.8.1.8). Catalysed by lipoyl synthase: Las.
Step 3: From the substrate of step 1: Octanoyl-[acp] => [Glycine cleavage system H]-N6-octanoyl-L-lysine. Reaction R12428 (Lipt2), as in step 1 of module M00883.
Step 4: [Glycine cleavage system H]-N6-octanoyl-L-lysine => Dihydrolipoylprotein. Reaction R12424 (Las), as in step 2 of module M00883.

Further reactions:
Links Enzyme N6-(dihydrolipoyl)lysine + 2-Methylpropanoyl-CoA and [Dihydrolipoyllysine-residue (2-methylpropanoyl)transferase] S-(2-methylpropanoyl)dihydrolipoyllysine. 2-Methylpropanoyl-CoA + Enzyme N6-(dihydrolipoyl)lysine <=> CoA + [Dihydrolipoyllysine-residue (2-methylpropanoyl)transferase] S-(2-methylpropanoyl)dihydrolipoyllysine (R02662, EC 2.3.1.168). Catalysed by 2-oxoisovalerate dehydrogenase E2 component (dihydrolipoyl transacylase): Dbct (106654379).
Links Enzyme N6-(dihydrolipoyl)lysine + (S)-2-Methylbutanoyl-CoA and [Dihydrolipoyllysine-residue (2-methylpropanoyl)transferase] S-(2-methylbutanoyl)dihydrolipoyllysine. (S)-2-Methylbutanoyl-CoA + Enzyme N6-(dihydrolipoyl)lysine <=> CoA + [Dihydrolipoyllysine-residue (2-methylpropanoyl)transferase] S-(2-methylbutanoyl)dihydrolipoyllysine (R03174, EC 2.3.1.168). Catalysed by 2-oxoisovalerate dehydrogenase E2 component (dihydrolipoyl transacylase): Dbct.
Links Enzyme N6-(dihydrolipoyl)lysine + 3-Methylbutanoyl-CoA and [Dihydrolipoyllysine-residue (2-methylpropanoyl)transferase] S-(3-methylbutanoyl)dihydrolipoyllysine. 3-Methylbutanoyl-CoA + Enzyme N6-(dihydrolipoyl)lysine <=> CoA + [Dihydrolipoyllysine-residue (2-methylpropanoyl)transferase] S-(3-methylbutanoyl)dihydrolipoyllysine (R04097, EC 2.3.1.168). Catalysed by 2-oxoisovalerate dehydrogenase E2 component (dihydrolipoyl transacylase): Dbct.
2-Oxoglutarate + Thiamin diphosphate => 3-Carboxy-1-hydroxypropyl-ThPP. 2-Oxoglutarate + Thiamin diphosphate <=> 3-Carboxy-1-hydroxypropyl-ThPP + CO2 (R00621, EC 1.2.4.2). Catalysed by 2-oxoglutarate dehydrogenase E1 component: Nc73EF (106660556).
3-Carboxy-1-hydroxypropyl-ThPP + Enzyme N6-(lipoyl)lysine <=> [Dihydrolipoyllysine-residue succinyltransferase] S-succinyldihydrolipoyllysine + Thiamin diphosphate (R03316, EC 1.2.4.2). Catalysed by 2-oxoglutarate dehydrogenase E1 component: Nc73EF.
Links Thiamin diphosphate + 3-Methyl-2-oxobutanoic acid and 2-Methyl-1-hydroxypropyl-ThPP. 3-Methyl-2-oxobutanoic acid + Thiamin diphosphate <=> 2-Methyl-1-hydroxypropyl-ThPP + CO2 (R07599, EC 1.2.4.4). Catalysed by 2-oxoisovalerate dehydrogenase E1 component subunit alpha: BckdhA (106649284); 2-oxoisovalerate dehydrogenase E1 component subunit beta: BckdhB (106656094).
Links 2-Methyl-1-hydroxypropyl-ThPP + Enzyme N6-(lipoyl)lysine and Thiamin diphosphate + [Dihydrolipoyllysine-residue (2-methylpropanoyl)transferase] S-(2-methylpropanoyl)dihydrolipoyllysine. 2-Methyl-1-hydroxypropyl-ThPP + Enzyme N6-(lipoyl)lysine <=> [Dihydrolipoyllysine-residue (2-methylpropanoyl)transferase] S-(2-methylpropanoyl)dihydrolipoyllysine + Thiamin diphosphate (R07600, EC 1.2.4.4). Catalysed by 2-oxoisovalerate dehydrogenase E1 component subunit alpha: BckdhA; 2-oxoisovalerate dehydrogenase E1 component subunit beta: BckdhB.
Links Thiamin diphosphate + 4-Methyl-2-oxopentanoate and 3-Methyl-1-hydroxybutyl-ThPP. 4-Methyl-2-oxopentanoate + Thiamin diphosphate <=> 3-Methyl-1-hydroxybutyl-ThPP + CO2 (R07601, EC 1.2.4.4). Catalysed by 2-oxoisovalerate dehydrogenase E1 component subunit alpha: BckdhA; 2-oxoisovalerate dehydrogenase E1 component subunit beta: BckdhB.
Links 3-Methyl-1-hydroxybutyl-ThPP + Enzyme N6-(lipoyl)lysine and Thiamin diphosphate + [Dihydrolipoyllysine-residue (2-methylpropanoyl)transferase] S-(3-methylbutanoyl)dihydrolipoyllysine. 3-Methyl-1-hydroxybutyl-ThPP + Enzyme N6-(lipoyl)lysine <=> [Dihydrolipoyllysine-residue (2-methylpropanoyl)transferase] S-(3-methylbutanoyl)dihydrolipoyllysine + Thiamin diphosphate (R07602, EC 1.2.4.4). Catalysed by 2-oxoisovalerate dehydrogenase E1 component subunit alpha: BckdhA; 2-oxoisovalerate dehydrogenase E1 component subunit beta: BckdhB.
Links Thiamin diphosphate + (S)-3-Methyl-2-oxopentanoic acid and 2-Methyl-1-hydroxybutyl-ThPP. (S)-3-Methyl-2-oxopentanoic acid + Thiamin diphosphate <=> 2-Methyl-1-hydroxybutyl-ThPP + CO2 (R07603, EC 1.2.4.4). Catalysed by 2-oxoisovalerate dehydrogenase E1 component subunit alpha: BckdhA; 2-oxoisovalerate dehydrogenase E1 component subunit beta: BckdhB.
Links 2-Methyl-1-hydroxybutyl-ThPP + Enzyme N6-(lipoyl)lysine and Thiamin diphosphate + [Dihydrolipoyllysine-residue (2-methylpropanoyl)transferase] S-(2-methylbutanoyl)dihydrolipoyllysine. 2-Methyl-1-hydroxybutyl-ThPP + Enzyme N6-(lipoyl)lysine <=> [Dihydrolipoyllysine-residue (2-methylpropanoyl)transferase] S-(2-methylbutanoyl)dihydrolipoyllysine + Thiamin diphosphate (R07604, EC 1.2.4.4). Catalysed by 2-oxoisovalerate dehydrogenase E1 component subunit alpha: BckdhA; 2-oxoisovalerate dehydrogenase E1 component subunit beta: BckdhB.
Thiamin diphosphate + 2-Oxoadipate => 4-Carboxy-1-hydroxybutyryl-ThPP. 2-Oxoadipate + Thiamin diphosphate <=> 4-Carboxy-1-hydroxybutyryl-ThPP + CO2 (R13166, EC 1.2.4.-). Catalysed by 2-oxoadipate dehydrogenase E1 component: 106655398, 106660311, 106656887.
4-Carboxy-1-hydroxybutyryl-ThPP + Enzyme N6-(lipoyl)lysine <=> [Dihydrolipoyllysine-residue succinyltransferase] S-glutaryldihydrolipoyllysine + Thiamin diphosphate (R13167, EC 1.2.4.-). Catalysed by 2-oxoadipate dehydrogenase E1 component: 106655398, 106660311, 106656887.
[Dihydrolipoyllysine-residue succinyltransferase] S-glutaryldihydrolipoyllysine => Enzyme N6-(dihydrolipoyl)lysine + Glutaryl-CoA. Glutaryl-CoA + Enzyme N6-(dihydrolipoyl)lysine <=> CoA + [Dihydrolipoyllysine-residue succinyltransferase] S-glutaryldihydrolipoyllysine (R02571, EC 2.3.1.61). Catalysed by 2-oxoglutarate dehydrogenase E2 component (dihydrolipoamide succinyltransferase): 106651937.
[Dihydrolipoyllysine-residue succinyltransferase] S-succinyldihydrolipoyllysine => Succinyl-CoA + Enzyme N6-(dihydrolipoyl)lysine. Succinyl-CoA + Enzyme N6-(dihydrolipoyl)lysine <=> CoA + [Dihydrolipoyllysine-residue succinyltransferase] S-succinyldihydrolipoyllysine (R02570, EC 2.3.1.61). Catalysed by 2-oxoglutarate dehydrogenase E2 component (dihydrolipoamide succinyltransferase): 106651937.
Lipoyl-AMP => Enzyme N6-(lipoyl)lysine. Lipoyl-AMP + Lipoyl-carrier protein E2 <=> Enzyme N6-(lipoyl)lysine + AMP (R12450). Catalysed by lipoyltransferase 1: Lipt1.

Modules complete in this genome:
Glycine cleavage system (M00621)
Pyruvate oxidation, pyruvate => acetyl-CoA (M00307)
Lipoic acid biosynthesis, eukaryotes, octanoyl-ACP => dihydrolipoyl-H (M00882)
Lipoic acid biosynthesis, animals and bacteria, octanoyl-ACP => dihydrolipoyl-H => dihydrolipoyl-E2 (M00883)
